Organism: Oryza sativa ssp. indica
Source: MapMan bin assignment (PLAZA 5.0)

Genes assigned to this bin (2):
- OsR498G0307138100.01
- OsR498G0612027700.01

MapMan bin: Carbohydrate metabolism > sucrose metabolism > biosynthesis > cytosolic phosphoglucose isomerase
Identifier: 3.1.2.4
Parent bin: Carbohydrate metabolism > sucrose metabolism > biosynthesis
